Organism: Oryza alta
Source: MapMan bin assignment (PLAZA 5.0)

Genes assigned to this bin (2):
- GWHGAZTO021018
- GWHGAZTO072623

MapMan bin: External stimuli response > light > red/far red light > substrate adaptor module of CUL4-DDB1 ubiquitin ligase complex > component COP1
Identifier: 26.1.1.3.1
Parent bin: External stimuli response > light > red/far red light > substrate adaptor module of CUL4-DDB1 ubiquitin ligase complex
